Organism: Flagellimonas chongwuensis. Proteins placed by automatic annotation (unreviewed entries).

Other members. Genes: GUA46_01745 (A0A850NDN6)

Pathway: UDP-alpha-D-xylose biosynthesis (nucleotide-sugar biosynthesis) in Flagellimonas chongwuensis.
